MapMan bin: Lipid metabolism > fatty acid metabolism > citrate shuttle > MPC pyruvate carrier complex
Species: Arabidopsis thaliana
Database: MapMan bin assignment (MapMan store resource 532)
Identifier: 5.1.1.5
Parent bin: Lipid metabolism > fatty acid metabolism > citrate shuttle
Child terms with annotated genes: Lipid metabolism > fatty acid metabolism > citrate shuttle > MPC pyruvate carrier complex > component MPC1 (1); Lipid metabolism > fatty acid metabolism > citrate shuttle > MPC pyruvate carrier complex > component MPC2 (3)

Lipid metabolism > fatty acid metabolism > citrate shuttle > MPC pyruvate carrier complex > component MPC1 (1):
- AT5G20090 (Uncharacterized protein family (UPF0041))

Lipid metabolism > fatty acid metabolism > citrate shuttle > MPC pyruvate carrier complex > component MPC2 (3):
AT4G14695 AT4G05590 AT4G22310
